# Terpenoid backbone biosynthesis - Bartonella bacilliformis
KEGG pathway bbk00900
Organism: Bartonella bacilliformis (Prokaryotes > Bacteria > Alphaproteobacteria > Bartonella)
Derived from the reference map by orthology, which does not show that the pathway is active here.
Class: Metabolism > Metabolism of terpenoids and polyketides

## C5 isoprenoid biosynthesis, non-mevalonate pathway (module M00096, partly present)
(1) D-Glyceraldehyde 3-phosphate + Pyruvate <=> 1-Deoxy-D-xylulose 5-phosphate. Pyruvate + D-Glyceraldehyde 3-phosphate <=> 1-Deoxy-D-xylulose 5-phosphate + CO2 (R05636, EC 2.2.1.7). Catalysed by 1-deoxy-D-xylulose-5-phosphate synthase: dxs (BARBAKC583_0400).
(2) 1-Deoxy-D-xylulose 5-phosphate => 2-C-Methyl-D-erythritol 4-phosphate. Reaction R05688. No gene is listed for this step.
(3) 2-C-Methyl-D-erythritol 4-phosphate => 4-(Cytidine 5'-diphospho)-2-C-methyl-D-erythritol. 2-C-Methyl-D-erythritol 4-phosphate + CTP <=> 4-(Cytidine 5'-diphospho)-2-C-methyl-D-erythritol + Diphosphate (R05633, EC 2.7.7.60). Catalysed by 2-C-methyl-D-erythritol 4-phosphate cytidylyltransferase / 2-C-methyl-D-erythritol 2,4-cyclodiphosphate synthase: ispDF (BARBAKC583_0540).
(4) 4-(Cytidine 5'-diphospho)-2-C-methyl-D-erythritol => 2-Phospho-4-(cytidine 5'-diphospho)-2-C-methyl-D-erythritol. 4-(Cytidine 5'-diphospho)-2-C-methyl-D-erythritol + ATP <=> 2-Phospho-4-(cytidine 5'-diphospho)-2-C-methyl-D-erythritol + ADP (R05634, EC 2.7.1.148). Catalysed by 4-diphosphocytidyl-2-C-methyl-D-erythritol kinase: ispE (BARBAKC583_0387).
(5) 2-Phospho-4-(cytidine 5'-diphospho)-2-C-methyl-D-erythritol => 2-C-Methyl-D-erythritol 2,4-cyclodiphosphate. 2-Phospho-4-(cytidine 5'-diphospho)-2-C-methyl-D-erythritol <=> 2-C-Methyl-D-erythritol 2,4-cyclodiphosphate + CMP (R05637, EC 4.6.1.12). Catalysed by 2-C-methyl-D-erythritol 4-phosphate cytidylyltransferase / 2-C-methyl-D-erythritol 2,4-cyclodiphosphate synthase: ispDF.
(6) 2-C-Methyl-D-erythritol 2,4-cyclodiphosphate => 1-Hydroxy-2-methyl-2-butenyl 4-diphosphate. 2-C-Methyl-D-erythritol 2,4-cyclodiphosphate + 2 Reduced ferredoxin <=> 1-Hydroxy-2-methyl-2-butenyl 4-diphosphate + H2O + 2 Oxidized ferredoxin (R08689, EC 1.17.7.1). Catalysed by (E)-4-hydroxy-3-methylbut-2-enyl-diphosphate synthase: ispG (BARBAKC583_0119). Alternatively: 1-Hydroxy-2-methyl-2-butenyl 4-diphosphate + H2O + Oxidized flavodoxin <=> 2-C-Methyl-D-erythritol 2,4-cyclodiphosphate + Reduced flavodoxin (R10859, EC 1.17.7.3). Catalysed by (E)-4-hydroxy-3-methylbut-2-enyl-diphosphate synthase: ispG.
(7) 1-Hydroxy-2-methyl-2-butenyl 4-diphosphate => Isopentenyl diphosphate. 1-Hydroxy-2-methyl-2-butenyl 4-diphosphate + 2 Reduced ferredoxin + 2 H+ <=> Isopentenyl diphosphate + 2 Oxidized ferredoxin + H2O (R05884, EC 1.17.7.4). Catalysed by 4-hydroxy-3-methylbut-2-en-1-yl diphosphate reductase: ispH (BARBAKC583_0406).
(8) Isopentenyl diphosphate <=> Dimethylallyl diphosphate. Reaction R01123. No gene is listed for this step.

## C10-C20 isoprenoid biosynthesis, bacteria (module M00364, partly present)
(1) Dimethylallyl diphosphate + Isopentenyl diphosphate => Geranyl diphosphate. Dimethylallyl diphosphate + Isopentenyl diphosphate <=> Diphosphate + Geranyl diphosphate (R01658, EC 2.5.1.1). Catalysed by farnesyl diphosphate synthase: BARBAKC583_0120.
(2) Geranyl diphosphate + Isopentenyl diphosphate => trans,trans-Farnesyl diphosphate. Geranyl diphosphate + Isopentenyl diphosphate <=> Diphosphate + trans,trans-Farnesyl diphosphate (R02003, EC 2.5.1.10). Catalysed by farnesyl diphosphate synthase: BARBAKC583_0120.
(3) trans,trans-Farnesyl diphosphate + Isopentenyl diphosphate => Geranylgeranyl diphosphate. Reaction R02061. No gene is listed for this step.

## Further reactions
* 1-Hydroxy-2-methyl-2-butenyl 4-diphosphate => Dimethylallyl diphosphate. Dimethylallyl diphosphate + 2 Oxidized ferredoxin + H2O <=> 1-Hydroxy-2-methyl-2-butenyl 4-diphosphate + 2 Reduced ferredoxin + 2 H+ (R08210, EC 1.17.7.4). Catalysed by 4-hydroxy-3-methylbut-2-en-1-yl diphosphate reductase: ispH.
* trans,trans-Farnesyl diphosphate => all-trans-Octaprenyl diphosphate. trans,trans-Farnesyl diphosphate + 5 Isopentenyl diphosphate <=> all-trans-Octaprenyl diphosphate + 5 Diphosphate (R09248, EC 2.5.1.90). Catalysed by octaprenyl-diphosphate synthase: BARBAKC583_0383.
